# Chlorocyclohexane and chlorobenzene degradation - Komagataeibacter rhaeticus
KEGG pathway kre00361
Organism: Komagataeibacter rhaeticus (Prokaryotes > Bacteria > Alphaproteobacteria > Komagataeibacter)
Genes are placed on KEGG's reference pathway by orthology. The organism may not use every step.
Class: Metabolism > Xenobiotics biodegradation and metabolism

Reactions:
  2,5-Dichloro-carboxymethylenebut-2-en-4-olide => 2,5-Dichloro-4-oxohex-2-enedioate. 2,5-Dichloro-carboxymethylenebut-2-en-4-olide + H2O <=> 2,5-Dichloro-4-oxohex-2-enedioate (R06835, EC 3.1.1.45). Catalysed by carboxymethylenebutenolidase: GWK63_03885, GWK63_08860.
  Chloroacetic acid => Glycolate. Chloroacetic acid + H2O <=> Glycolate + Hydrochloric acid (R05287, EC 3.8.1.3). Catalysed by haloacetate dehalogenase: GWK63_16120.
  cis-2-Chloro-4-carboxymethylenebut-2-en-1,4-olide => 2-Chloromaleylacetate. cis-2-Chloro-4-carboxymethylenebut-2-en-1,4-olide + H2O <=> 2-Chloromaleylacetate (R05511, EC 3.1.1.45). Catalysed by carboxymethylenebutenolidase: GWK63_03885, GWK63_08860.
  trans-4-Carboxymethylenebut-2-en-4-olide => 2-Maleylacetate. trans-4-Carboxymethylenebut-2-en-4-olide + H2O <=> 2-Maleylacetate (R06838, EC 3.1.1.45). Catalysed by carboxymethylenebutenolidase: GWK63_03885, GWK63_08860.
  cis-4-Carboxymethylenebut-2-en-4-olide => 2-Maleylacetate. cis-4-Carboxymethylenebut-2-en-4-olide + H2O <=> 2-Maleylacetate (R03893, EC 3.1.1.45). Catalysed by carboxymethylenebutenolidase: GWK63_03885, GWK63_08860.
  Protoanemonin => cis-Acetylacrylate. Protoanemonin + H2O <=> cis-Acetylacrylate (R05510, EC 3.1.1.45). Catalysed by carboxymethylenebutenolidase: GWK63_03885, GWK63_08860.
  2,3,5-Trichlorodienelactone => 2,3,5-Trichloromaleylacetate. 2,3,5-Trichlorodienelactone + H2O <=> 2,3,5-Trichloromaleylacetate (R09136, EC 3.1.1.45). Catalysed by carboxymethylenebutenolidase: GWK63_03885, GWK63_08860.
